Urea degradation in Araneus ventricosus

Class: Nitrogen metabolism. Proteins placed by automatic annotation (unreviewed entries).

Sub-pathway: CO(2) and NH(3) from urea (urease route)
Step 1 of 1: urease (EC 3.5.1.5). Genes: ureC (AVEN_99075_1, A0A4Y2JTP5)
  urea + 2 H2O + H(+) = hydrogencarbonate + 2 NH4(+) [RHEA:20557]

Not placed at a step:
Other members. Genes: UREA (AVEN_214318_1, A0A4Y2QFS5)
